Pyridoxal 5'-phosphate biosynthesis in Colletotrichum sidae

Class: Cofactor biosynthesis. Proteins placed by automatic annotation (unreviewed entries).

Member: pyridoxal 5'-phosphate synthase (glutamine hydrolyzing) (EC 4.3.3.6). Genes: pyroA (C8034_v004302, A0A4R8TRU4)
  aldehydo-D-ribose 5-phosphate + D-glyceraldehyde 3-phosphate + L-glutamine = pyridoxal 5'-phosphate + L-glutamate + phosphate + 3 H2O + H(+) [RHEA:31507]
